Pathway: Phenylalanine metabolism - Oceanihabitans sp. IOP_32
KEGG pathway oci00360
Organism: Oceanihabitans sp. IOP_32 (Prokaryotes > Bacteria > Bacteroidota > Oceanihabitans)
Projected from a reference pathway through KEGG orthologs, so not all of it need apply to this organism.
Only part of this genome's gene assignments is listed here.
Class: Metabolism > Amino acid metabolism

Reactions:
* 2-Hydroxy-6-ketononatrienedioate => 2-Hydroxy-2,4-pentadienoate. 2-Hydroxy-6-ketononatrienedioate + H2O <=> 2-Hydroxy-2,4-pentadienoate + Fumarate (R06789, EC 3.7.1.14). Catalysed by 2-hydroxy-6-oxonona-2,4-dienedioate hydrolase: FEZ18_03605.
* 4-Hydroxy-2-oxopentanoate => Acetaldehyde. Acetaldehyde + Pyruvate <=> 4-Hydroxy-2-oxopentanoate (R00750, EC 4.1.3.39). Catalysed by 4-hydroxy 2-oxovalerate aldolase: FEZ18_06325.
* (3S)-3-Hydroxyadipyl-CoA => 3-Oxoadipyl-CoA. (3S)-3-Hydroxyadipyl-CoA + NAD+ <=> 3-Oxoadipyl-CoA + NADH + H+ (R06941, EC 1.1.1.157). Catalysed by 3-hydroxybutyryl-CoA dehydrogenase: FEZ18_11790.
* 2-Hydroxy-6-oxonona-2,4-diene-1,9-dioate => Succinate + 2-Hydroxy-2,4-pentadienoate. 2-Hydroxy-2,4-pentadienoate + Succinate <=> 2-Hydroxy-6-oxonona-2,4-diene-1,9-dioate + H2O (R02603, EC 3.7.1.14). Catalysed by 2-hydroxy-6-oxonona-2,4-dienedioate hydrolase: FEZ18_03605.
* Phenylpyruvate <=> L-Phenylalanine. L-Phenylalanine + 2-Oxoglutarate <=> Phenylpyruvate + L-Glutamate (R00694, EC 2.6.1.1, 2.6.1.9). Catalysed by aspartate aminotransferase: FEZ18_11670, FEZ18_12430; histidinol-phosphate aminotransferase: hisC (FEZ18_13925).
* Phenylpyruvate => 2-Hydroxyphenylacetate. Phenylpyruvate + Oxygen <=> 2-Hydroxyphenylacetate + CO2 (R01372, EC 1.13.11.27). Catalysed by 4-hydroxyphenylpyruvate dioxygenase: hppD (FEZ18_07735).
* L-Phenylalanine => 2-Phenylacetamide. L-Phenylalanine + Oxygen <=> 2-Phenylacetamide + CO2 (R00698, EC 1.11.1.21). Catalysed by catalase-peroxidase: katG (FEZ18_01645).
* L-Phenylalanine => L-Tyrosine. Tetrahydrobiopterin + L-Phenylalanine + Oxygen <=> Dihydrobiopterin + L-Tyrosine + H2O (R01795, EC 1.14.16.1). Catalysed by phenylalanine-4-hydroxylase: FEZ18_10175.
